# Protein biosynthesis > aminoacyl-tRNA synthetase activities

Organism: Spirodela polyrhiza
Source: MapMan bin assignment (PLAZA 5.0)

Protein biosynthesis > aminoacyl-tRNA synthetase activities > alanine-tRNA ligase (2):
- Spipo12G0010800
- Spipo12G0008500

Protein biosynthesis > aminoacyl-tRNA synthetase activities > histidine-tRNA ligase (2):
Spipo16G0038300, Spipo3G0072500

Protein biosynthesis > aminoacyl-tRNA synthetase activities > isoleucine-tRNA ligase (2):
Spipo15G0036900, Spipo4G0067500

Protein biosynthesis > aminoacyl-tRNA synthetase activities > leucine-tRNA ligase (2):
- Spipo3G0076200
- Spipo19G0024100

Protein biosynthesis > aminoacyl-tRNA synthetase activities > lysine-tRNA ligase (3):
- Spipo2G0073500
- Spipo6G0005000
- Spipo2G0073800

Protein biosynthesis > aminoacyl-tRNA synthetase activities > methionine-tRNA ligase (4):
Spipo6G0058700, Spipo3G0100000, Spipo2G0091700, Spipo2G0077700

Protein biosynthesis > aminoacyl-tRNA synthetase activities > phenylalanine-tRNA ligase (1):
Spipo7G0057900

Protein biosynthesis > aminoacyl-tRNA synthetase activities > phenylalanine-tRNA ligase heterodimer (2):
Spipo14G0013600, Spipo7G0060900

Protein biosynthesis > aminoacyl-tRNA synthetase activities > proline-tRNA ligase (2):
Spipo2G0003800, Spipo4G0036500

Protein biosynthesis > aminoacyl-tRNA synthetase activities > serine-tRNA ligase (2):
Spipo11G0004600, Spipo2G0003200

Protein biosynthesis > aminoacyl-tRNA synthetase activities > threonine-tRNA ligase (2):
- Spipo12G0032900
- Spipo10G0042400

Protein biosynthesis > aminoacyl-tRNA synthetase activities > tryptophan-tRNA ligase (2):
- Spipo3G0026000
- Spipo8G0040600

Protein biosynthesis > aminoacyl-tRNA synthetase activities > tyrosine-tRNA ligase (2):
- Spipo30G0001000
- Spipo0G0064700

Protein biosynthesis > aminoacyl-tRNA synthetase activities > valine-tRNA ligase (2):
- Spipo2G0002700
- Spipo6G0028400

Protein biosynthesis > aminoacyl-tRNA synthetase activities > asparagine-tRNA ligase (3):
Spipo1G0082000, Spipo3G0057700, Spipo7G0057300

Protein biosynthesis > aminoacyl-tRNA synthetase activities > aspartate-tRNA ligase (2):
Spipo28G0025700, Spipo7G0039000

Protein biosynthesis > aminoacyl-tRNA synthetase activities > cysteine-tRNA ligase (2):
Spipo25G0013500, Spipo6G0019100

Protein biosynthesis > aminoacyl-tRNA synthetase activities > glutamine-tRNA ligase (1):
- Spipo0G0045900

Protein biosynthesis > aminoacyl-tRNA synthetase activities > glutamate-tRNA ligase (2):
- Spipo10G0019500
- Spipo4G0034700

Protein biosynthesis > aminoacyl-tRNA synthetase activities > glutamyl-tRNA-dependent amidotransferase complex (3):
- Spipo17G0045800
- Spipo3G0087000
- Spipo4G0022800

Protein biosynthesis > aminoacyl-tRNA synthetase activities > glycine-tRNA ligase (3):
- Spipo0G0017000
- Spipo11G0021300
- Spipo5G0068600

Identifier: 17.2
Parent bin: Protein biosynthesis
Child terms with annotated genes: Protein biosynthesis > aminoacyl-tRNA synthetase activities > alanine-tRNA ligase (2); Protein biosynthesis > aminoacyl-tRNA synthetase activities > histidine-tRNA ligase (2); Protein biosynthesis > aminoacyl-tRNA synthetase activities > isoleucine-tRNA ligase (2); Protein biosynthesis > aminoacyl-tRNA synthetase activities > leucine-tRNA ligase (2); Protein biosynthesis > aminoacyl-tRNA synthetase activities > lysine-tRNA ligase (3); Protein biosynthesis > aminoacyl-tRNA synthetase activities > methionine-tRNA ligase (4); Protein biosynthesis > aminoacyl-tRNA synthetase activities > phenylalanine-tRNA ligase (1); Protein biosynthesis > aminoacyl-tRNA synthetase activities > phenylalanine-tRNA ligase heterodimer (2); Protein biosynthesis > aminoacyl-tRNA synthetase activities > proline-tRNA ligase (2); Protein biosynthesis > aminoacyl-tRNA synthetase activities > serine-tRNA ligase (2); Protein biosynthesis > aminoacyl-tRNA synthetase activities > threonine-tRNA ligase (2); Protein biosynthesis > aminoacyl-tRNA synthetase activities > tryptophan-tRNA ligase (2); Protein biosynthesis > aminoacyl-tRNA synthetase activities > tyrosine-tRNA ligase (2); Protein biosynthesis > aminoacyl-tRNA synthetase activities > valine-tRNA ligase (2); Protein biosynthesis > aminoacyl-tRNA synthetase activities > asparagine-tRNA ligase (3); Protein biosynthesis > aminoacyl-tRNA synthetase activities > aspartate-tRNA ligase (2); Protein biosynthesis > aminoacyl-tRNA synthetase activities > cysteine-tRNA ligase (2); Protein biosynthesis > aminoacyl-tRNA synthetase activities > glutamine-tRNA ligase (1); Protein biosynthesis > aminoacyl-tRNA synthetase activities > glutamate-tRNA ligase (2); Protein biosynthesis > aminoacyl-tRNA synthetase activities > glutamyl-tRNA-dependent amidotransferase complex (3); Protein biosynthesis > aminoacyl-tRNA synthetase activities > glycine-tRNA ligase (3)
